# Tyrosine metabolism - Persephonella marina
KEGG pathway pmx00350
Organism: Persephonella marina (Prokaryotes > Bacteria > Aquificota > Persephonella)
The steps and any description are KEGG's general ones. This genome's genes are matched to them by orthology.
Class: Metabolism > Amino acid metabolism

[Reactions]
* L-Tyrosine <=> 3-(4-Hydroxyphenyl)pyruvate. L-Tyrosine + 2-Oxoglutarate <=> 3-(4-Hydroxyphenyl)pyruvate + L-Glutamate (R00734, EC 2.6.1.1, 2.6.1.9). Catalysed by aspartate aminotransferase: PERMA_0163; histidinol-phosphate aminotransferase: hisC_1 (PERMA_1118), hisC_2 (PERMA_1926).
